Organism: Ricinus communis
Source: PlantRegMap (part 1 of 2)
Method: promoter scan with the factor's binding motif, no further support

Genes with the motif in their promoter (2483):
30633.t000002, 31461.t000001, 30147.t000057, 29869.t000021, 42064.t000002, 28943.t000001, 30929.t000002, 30394.t000002, 27798.t000018, 29100.t000005, 44410.t000001, 29232.t000003, 34023.t000001, 29736.t000007, 29848.t000107, 27749.t000004, 30190.t000555, 28373.t000004, 28961.t000001, 29701.t000030, 30190.t000476, 29838.t000092, 32450.t000001, 52016.t000001, 40142.t000003,
34529.t000001, 34699.t000002, 34804.t000001, 35565.t000001, 32465.t000001, 41769.t000001, 50029.t000001, 32649.t000002, 46385.t000002, 29598.t000019, 30190.t000111, 29953.t000022, 42326.t000002, 60465.t000001, 29917.t000048, 28768.t000004, 31192.t000001, 29491.t000001, 29900.t000088, 29693.t000110, 43718.t000001, 34415.t000001, 30500.t000002, 30147.t000259, 30733.t000001,
59090.t000001, 32463.t000004, 34734.t000002, 28756.t000003, 34657.t000001, 51430.t000002, 30074.t000039, 47221.t000001, 31782.t000002, 29889.t000054, 29738.t000043, 32262.t000001, 30634.t000001, 32382.t000004, 44381.t000001, 27835.t000002, 31089.t000002, 57372.t000001, 30190.t000022, 35471.t000001, 29317.t000001, 30421.t000001, 34387.t000001, 32815.t000002, 41255.t000001,
37964.t000001, 34595.t000002, 58113.t000001, 35645.t000002, 34522.t000003, 50352.t000002, 34235.t000003, 46607.t000001, 28226.t000028, 30656.t000002, 35073.t000001, 33958.t000003, 32381.t000002, 59743.t000001, 47455.t000002, 29917.t000006, 29569.t000005, 30206.t000022, 34265.t000001, 57980.t000001, 41870.t000001, 51811.t000002, 36097.t000002, 50332.t000001, 30147.t000613,
31742.t000001, 30174.t000327, 30205.t000031, 30005.t000027, 31926.t000001, 29958.t000002, 33034.t000003, 29780.t000077, 29844.t000157, 32628.t000001, 27623.t000008, 44982.t000001, 53535.t000001, 30076.t000187, 41441.t000001, 29729.t000106, 29900.t000069, 27708.t000001, 27675.t000002, 28617.t000009, 34355.t000002, 35088.t000002, 30003.t000021, 30138.t000126, 32630.t000001,
27672.t000003, 32833.t000001, 35102.t000002, 27442.t000002, 29724.t000047, 37475.t000001, 29758.t000040, 56861.t000001, 54965.t000001, 33328.t000001, 30131.t000151, 29404.t000004, 29956.t000005, 34439.t000002, 35753.t000001, 29868.t000015, 27660.t000004, 29196.t000004, 32706.t000001, 43953.t000001, 30147.t000558, 30099.t000030, 27675.t000003, 29588.t000035, 32027.t000002,
30773.t000001, 45147.t000001, 30852.t000001, 30174.t000133, 30169.t000359, 30183.t000021, 27472.t000015, 31877.t000002, 49549.t000003, 59334.t000002, 30147.t000485, 30169.t000150, 56315.t000001, 31270.t000001, 29842.t000064, 27916.t000007, 28708.t000004, 35045.t000001, 32509.t000002, 32289.t000001, 29669.t000039, 31058.t000001, 34554.t000001, 43220.t000002, 28458.t000003,
28368.t000002, 30154.t000027, 58888.t000002, 51840.t000002, 33544.t000001, 37864.t000002, 32656.t000001, 28374.t000002, 29929.t000009, 34442.t000002, 27983.t000005, 60495.t000001, 30129.t000025, 30734.t000001, 28942.t000002, 28226.t000022, 29794.t000086, 30394.t000001, 27712.t000003, 29917.t000088, 29877.t000025, 28333.t000030, 30170.t000413, 29980.t000009, 28996.t000001,
27965.t000001, 30138.t000007, 29601.t000018, 27758.t000011, 30076.t000099, 30058.t000007, 43220.t000001, 44525.t000004, 32102.t000001, 29100.t000002, 42431.t000001, 54321.t000001, 49355.t000001, 29385.t000003, 27384.t000003, 29682.t000018, 33486.t000001, 35081.t000001, 31422.t000002, 35088.t000001, 29907.t000004, 34151.t000002, 31379.t000002, 27440.t000001, 30190.t000024,
29805.t000010, 45572.t000002, 50464.t000001, 28279.t000003, 29680.t000073, 33371.t000001, 36215.t000001, 28545.t000002, 30131.t000416, 33623.t000002, 28872.t000005, 31293.t000002, 56894.t000001, 46950.t000001, 30966.t000001, 29820.t000008, 54921.t000001, 36010.t000001, 28156.t000002, 30147.t000209, 27812.t000003, 27427.t000001, 48640.t000001, 30146.t000180, 34763.t000001,
29736.t000065, 30552.t000002, 57574.t000002, 29848.t000096, 32244.t000003, 31563.t000002, 29825.t000018, 29017.t000002, 29908.t000059, 27956.t000010, 32152.t000001, 47099.t000002, 28992.t000002, 30350.t000001, 30099.t000044, 34382.t000002, 36743.t000001, 29794.t000182, 34882.t000001, 33429.t000003, 52297.t000001, 33828.t000002, 33208.t000001, 32164.t000003, 31012.t000002,
31345.t000001, 28644.t000011, 30138.t000064, 29955.t000023, 44776.t000001, 30147.t000296, 29794.t000166, 30170.t000520, 27688.t000003, 30186.t000015, 27689.t000003, 59152.t000002, 35318.t000002, 33907.t000002, 31034.t000001, 30131.t000126, 31409.t000003, 29933.t000019, 49854.t000003, 43325.t000002, 30147.t000731, 29726.t000176, 29392.t000003, 57322.t000001, 28565.t000009,
30073.t000109, 35920.t000001, 29842.t000014, 35256.t000001, 41498.t000002, 29994.t000013, 27985.t000050, 36373.t000001, 36690.t000001, 30450.t000001, 35646.t000001, 29726.t000049, 27883.t000005, 29609.t000002, 27823.t000001, 59773.t000001, 27672.t000001, 29100.t000008, 42364.t000001, 27653.t000001, 35620.t000002, 29801.t000148, 29728.t000041, 52755.t000001, 31082.t000002,
29929.t000090, 33463.t000002, 29729.t000037, 33804.t000001, 29901.t000019, 33625.t000002, 55721.t000002, 34404.t000002, 31092.t000001, 51722.t000001, 30024.t000059, 59176.t000002, 27472.t000022, 35291.t000001, 31136.t000002, 28073.t000003, 31608.t000002, 35595.t000002, 27813.t000001, 29976.t000021, 29843.t000010, 30765.t000001, 30093.t000003, 43345.t000001, 31730.t000003,
30116.t000016, 32151.t000002, 37884.t000001, 28466.t000003, 30221.t000033, 28675.t000003, 29031.t000002, 28725.t000002, 40218.t000001, 30091.t000008, 27504.t000023, 45450.t000001, 51543.t000001, 32867.t000001, 29100.t000007, 29876.t000013, 39284.t000001, 30068.t000057, 33956.t000001, 47913.t000001, 29983.t000035, 29095.t000001, 27958.t000002, 28455.t000016, 34658.t000003,
30131.t000096, 42976.t000001, 31343.t000002, 29844.t000194, 33799.t000002, 34973.t000002, 30170.t000047, 28777.t000001, 29994.t000006, 29598.t000014, 30162.t000033, 30042.t000028, 32739.t000001, 28596.t000001, 35940.t000001, 36458.t000001, 55879.t000001, 33797.t000001, 28944.t000005, 30174.t000069, 29993.t000017, 30598.t000001, 29756.t000033, 27880.t000002, 29299.t000001,
29392.t000002, 50997.t000002, 35507.t000002, 27530.t000006, 29912.t000184, 35193.t000001, 27475.t000001, 31490.t000001, 48468.t000001, 30561.t000001, 45371.t000001, 35899.t000002, 56474.t000001, 35489.t000001, 31090.t000001, 30170.t000184, 54100.t000002, 58916.t000002, 35002.t000001, 30024.t000026, 27934.t000004, 50720.t000002, 30440.t000001, 51811.t000001, 28330.t000001,
30190.t000002, 30148.t000070, 30444.t000002, 46263.t000001, 52997.t000001, 34013.t000002, 33580.t000001, 58886.t000002, 30190.t000297, 28429.t000002, 33943.t000001, 28505.t000001, 30170.t000487, 30131.t000272, 32171.t000001, 30261.t000001, 39351.t000001, 27676.t000001, 29794.t000098, 32603.t000001, 36421.t000001, 29864.t000045, 32751.t000001, 29738.t000030, 60276.t000002,
30170.t000719, 31562.t000002, 29596.t000036, 33034.t000001, 48309.t000001, 56652.t000001, 37553.t000001, 35473.t000001, 30170.t000519, 28961.t000003, 30190.t000249, 29765.t000017, 38404.t000002, 30076.t000199, 30055.t000048, 29726.t000126, 48140.t000001, 39581.t000001, 30170.t000567, 32806.t000001, 32319.t000001, 33832.t000001, 29905.t000003, 58888.t000001, 35909.t000001,
35072.t000001, 28617.t000007, 33275.t000001, 30008.t000005, 29739.t000216, 30131.t000308, 28320.t000069, 31026.t000001, 34178.t000001, 32568.t000001, 27644.t000001, 29842.t000123, 27616.t000002, 35973.t000002, 35031.t000001, 32761.t000001, 29701.t000026, 43328.t000002, 31236.t000001, 31825.t000002, 30073.t000123, 27489.t000001, 33960.t000001, 34735.t000002, 28323.t000002,
34589.t000002, 29950.t000026, 35286.t000001, 55371.t000002, 30332.t000002, 28082.t000002, 31547.t000001, 33111.t000001, 33098.t000001, 29794.t000130, 30440.t000003, 37083.t000001, 29645.t000003, 30967.t000001, 31282.t000001, 27712.t000002, 32414.t000002, 29031.t000005, 28751.t000001, 57925.t000001, 53398.t000001, 36421.t000002, 36940.t000002, 30976.t000002, 57372.t000002,
27990.t000002, 28550.t000001, 27628.t000003, 33521.t000002, 29842.t000169, 41090.t000001, 32265.t000001, 32382.t000002, 29673.t000044, 43638.t000001, 29029.t000004, 31507.t000001, 35492.t000001, 52154.t000001, 31726.t000001, 28226.t000049, 30142.t000025, 30073.t000068, 36339.t000001, 35434.t000001, 45808.t000001, 28629.t000010, 58944.t000001, 49854.t000001, 30024.t000069,
30169.t000022, 35286.t000002, 28694.t000027, 32999.t000003, 30078.t000030, 31381.t000001, 28537.t000001, 30586.t000001, 28368.t000001, 28334.t000002, 30737.t000001, 30147.t000172, 29830.t000067, 27645.t000003, 28815.t000004, 29751.t000047, 27930.t000002, 44011.t000002, 44638.t000003, 29801.t000125, 33496.t000001, 30042.t000029, 39567.t000001, 34254.t000003, 30051.t000004,
31179.t000001, 28346.t000001, 31563.t000001, 30853.t000001, 46035.t000001, 30575.t000001, 31025.t000001, 35209.t000001, 30128.t000346, 30645.t000001, 30561.t000002, 38761.t000001, 55936.t000001, 30183.t000031, 36186.t000001, 28913.t000002, 31152.t000001, 33312.t000001, 51554.t000003, 29845.t000003, 33983.t000001, 30284.t000001, 31608.t000001, 47019.t000001, 30445.t000002,
30170.t000451, 52297.t000002, 29736.t000052, 40180.t000001, 30986.t000001, 44777.t000001, 29851.t000141, 27502.t000005, 36227.t000001, 30055.t000095, 29794.t000127, 29794.t000030, 33925.t000001, 31187.t000003, 29703.t000002, 38030.t000001, 28435.t000001, 30675.t000001, 36163.t000001, 30076.t000001, 35690.t000001, 57796.t000001, 35711.t000001, 29908.t000113, 33527.t000001,
29822.t000153, 30048.t000011, 39952.t000001, 28466.t000002, 29627.t000005, 29900.t000027, 28944.t000001, 29844.t000078, 58784.t000001, 28422.t000002, 28320.t000037, 29804.t000061, 33309.t000002, 29648.t000005, 29330.t000001, 29648.t000004, 50873.t000002, 30003.t000005, 54272.t000002, 29475.t000009, 34801.t000001, 30128.t000356, 31560.t000001, 37151.t000003, 33698.t000001,
30073.t000077, 27629.t000001, 27914.t000005, 36406.t000001, 29661.t000036, 30055.t000051, 28644.t000019, 33847.t000002, 29701.t000016, 30073.t000038, 33221.t000001, 33097.t000002, 29601.t000006, 36209.t000001, 31870.t000001, 42789.t000001, 48361.t000002, 30174.t000191, 30170.t000678, 27894.t000039, 29784.t000010, 48625.t000001, 30606.t000001, 29675.t000009, 30068.t000042,
29726.t000055, 29736.t000061, 27923.t000004, 60253.t000001, 29762.t000021, 46385.t000001, 29591.t000002, 55223.t000002, 32531.t000001, 31187.t000001, 30169.t000238, 32507.t000001, 42000.t000001, 32284.t000001, 33255.t000001, 31388.t000001, 30099.t000029, 33005.t000001, 33374.t000002, 48478.t000001, 35174.t000001, 30078.t000083, 34792.t000001, 29680.t000093, 29641.t000011,
31339.t000002, 29629.t000018, 51430.t000001, 50857.t000001, 48414.t000001, 35014.t000001, 30170.t000091, 59403.t000002, 41973.t000001, 30858.t000001, 28201.t000001, 35751.t000002, 31440.t000001, 59592.t000001, 30146.t000112, 28946.t000002, 29158.t000009, 29726.t000210, 28308.t000001, 59848.t000001, 47882.t000002, 29701.t000025, 48072.t000001, 31025.t000002, 29724.t000035,
34340.t000002, 34899.t000001, 29138.t000001, 28422.t000001, 51482.t000001, 27431.t000004, 34416.t000001, 57411.t000002, 33386.t000001, 33377.t000001, 36431.t000001, 34387.t000002, 42964.t000001, 51233.t000001, 32566.t000001, 56647.t000002, 34979.t000001, 31253.t000001, 30169.t000037, 29877.t000024, 33566.t000001, 30128.t000506, 50938.t000001, 31843.t000001, 34522.t000002,
30190.t000113, 34714.t000002, 35869.t000001, 37768.t000002, 33060.t000001, 30128.t000018, 30147.t000421, 29761.t000004, 30169.t000085, 29992.t000037, 27839.t000002, 32244.t000001, 47807.t000001, 30174.t000309, 56395.t000001, 27733.t000001, 27823.t000002, 29736.t000023, 30147.t000213, 29805.t000013, 39562.t000001, 29586.t000005, 28812.t000003, 42996.t000001, 29706.t000010,
35992.t000001, 33054.t000001, 31222.t000001, 29917.t000061, 30174.t000052, 33134.t000001, 32082.t000001, 28043.t000002, 29848.t000191, 34040.t000001, 30750.t000002, 32492.t000002, 44001.t000002, 47994.t000001, 33429.t000002, 33761.t000002, 34627.t000002, 51433.t000003, 29739.t000190, 28324.t000016, 30146.t000046, 34550.t000002, 31784.t000001, 27472.t000005, 30145.t000002,
34926.t000001, 31778.t000001, 32526.t000003, 31202.t000003, 31923.t000001, 27530.t000005, 30190.t000048, 51529.t000001, 29196.t000003, 28829.t000005, 35800.t000001, 30167.t000034, 31089.t000001, 34382.t000001, 29527.t000003, 35498.t000002, 29610.t000005, 37924.t000001, 28944.t000002, 28678.t000002, 56893.t000002, 35102.t000001, 30171.t000001, 30170.t000661, 29641.t000022,
40709.t000002, 57390.t000001, 44360.t000001, 28255.t000002, 30128.t000355, 30174.t000522, 28791.t000002, 29619.t000014, 30073.t000071, 30111.t000035, 31286.t000001, 28435.t000002, 33474.t000001, 31053.t000001, 27613.t000003, 27914.t000008, 29844.t000024, 31587.t000001, 29633.t000046, 34898.t000001, 28883.t000026, 33264.t000002, 33901.t000001, 30128.t000350, 44003.t000001,
39941.t000001, 33297.t000002, 35395.t000001, 45655.t000002, 32343.t000001, 29983.t000008, 29827.t000111, 27645.t000004, 29848.t000008, 27386.t000003, 29760.t000007, 29610.t000016, 41434.t000001, 35966.t000001, 57417.t000001, 30190.t000251, 33210.t000002, 29942.t000008, 31457.t000001, 31062.t000001, 31927.t000001, 56848.t000001, 53897.t000002, 32336.t000001, 32679.t000001,
29739.t000126, 53916.t000001, 29004.t000002, 46351.t000001, 31112.t000001, 44295.t000002, 36520.t000001, 33412.t000002, 31867.t000001, 30128.t000459, 32226.t000001, 30725.t000002, 30217.t000006, 29681.t000011, 30178.t000016, 34550.t000001, 30682.t000001, 28226.t000054, 29904.t000020, 43325.t000001, 33453.t000001, 28964.t000002, 27380.t000004, 30190.t000088, 29835.t000013,
30225.t000012, 30174.t000232, 29827.t000141, 56923.t000001, 51012.t000001, 28756.t000001, 50720.t000001, 29033.t000003, 29838.t000094, 30171.t000004, 30200.t000003, 54511.t000001, 34627.t000001, 33100.t000002, 27839.t000003, 31067.t000001, 43616.t000001, 32480.t000001, 30959.t000001, 35826.t000002, 35908.t000001, 29660.t000004, 30146.t000100, 57447.t000001, 29317.t000002,
29056.t000002, 29889.t000158, 29688.t000003, 29056.t000005, 30374.t000001, 34357.t000002, 52116.t000001, 30120.t000014, 28959.t000005, 57280.t000001, 53704.t000002, 32769.t000001, 29822.t000076, 32506.t000001, 33535.t000001, 34734.t000003, 57681.t000001, 29929.t000089, 30093.t000002, 52913.t000001, 31188.t000001, 27674.t000001, 28964.t000003, 29907.t000006, 29682.t000034,
56893.t000001, 32480.t000002, 56427.t000002, 54080.t000001, 30190.t000130, 50526.t000002, 27805.t000001, 34818.t000001, 29693.t000072, 29805.t000074, 30190.t000336, 32832.t000001, 29742.t000010, 57381.t000001, 47432.t000001, 29940.t000006, 29848.t000216, 29613.t000001, 29805.t000084, 29612.t000002, 31082.t000001, 60128.t000001, 35505.t000001, 50823.t000001, 30148.t000048,
34936.t000001, 30068.t000040, 50021.t000001, 30147.t000326, 28334.t000004, 29751.t000124, 29794.t000161, 57121.t000001, 30076.t000253, 29904.t000001, 32441.t000001, 32791.t000001, 30190.t000066, 39934.t000001, 34837.t000002, 32269.t000001, 34717.t000001, 31678.t000002, 43378.t000001, 30076.t000201, 28000.t000001, 55040.t000002, 34677.t000002, 38781.t000001, 30131.t000068,
27755.t000002, 29637.t000044, 55307.t000001, 27431.t000011, 29736.t000072, 30994.t000001, 43215.t000001, 43643.t000001, 55978.t000002, 29666.t000003, 29844.t000174, 30152.t000055, 30938.t000001, 33429.t000001, 34122.t000001, 30179.t000027, 29630.t000025, 31378.t000001, 29794.t000131, 27575.t000001, 30147.t000048, 33589.t000001, 40871.t000001, 31508.t000002, 35212.t000002,
30025.t000010, 53094.t000001, 29729.t000030, 35512.t000001, 31273.t000001, 29815.t000009, 31083.t000003, 35486.t000003, 28153.t000002, 28809.t000003, 40162.t000001, 34920.t000003, 30170.t000255, 36057.t000001, 47881.t000001, 55831.t000001, 33333.t000001, 29912.t000310, 29096.t000004, 58671.t000002, 31058.t000002, 56923.t000002, 27473.t000001, 44777.t000002, 48774.t000001,
29784.t000003, 29026.t000001, 45703.t000001, 27724.t000001, 36685.t000001, 52098.t000001, 29912.t000040, 29647.t000008, 29908.t000031, 27431.t000007, 51198.t000001, 40411.t000001, 28072.t000001, 29933.t000015, 34425.t000001, 39448.t000001, 33454.t000002, 49792.t000002, 35958.t000001, 30712.t000001, 35371.t000002, 30570.t000001, 36487.t000002, 50119.t000001, 30003.t000023,
27924.t000002, 30024.t000043, 29889.t000049, 27394.t000004, 28211.t000001, 45136.t000002, 29822.t000042, 33450.t000001, 43183.t000001, 30170.t000410, 29628.t000039, 28325.t000001, 34734.t000001, 29842.t000102, 38404.t000001, 27645.t000001, 34537.t000001, 29889.t000097, 51015.t000001, 30008.t000037, 28577.t000003, 50514.t000001, 31556.t000001, 31028.t000001, 27472.t000010,
30776.t000002, 30170.t000318, 55721.t000001, 31171.t000001, 31343.t000001, 29816.t000011, 30174.t000027, 29869.t000024, 32909.t000002, 30561.t000003, 48817.t000002, 28043.t000003, 31725.t000001, 29096.t000001, 29929.t000290, 51171.t000001, 29977.t000004, 32244.t000002, 29646.t000047, 58861.t000001, 34270.t000002, 27477.t000004, 28003.t000004, 28629.t000011, 30180.t000001,
27472.t000011, 30147.t000015, 30152.t000034, 28067.t000004, 30937.t000001, 33675.t000001, 53615.t000001, 29739.t000028, 32885.t000003, 34462.t000001, 34589.t000001, 33333.t000002, 30359.t000001, 41732.t000001, 31478.t000002, 41420.t000001, 30847.t000001, 29726.t000167, 30221.t000032, 29851.t000002, 30068.t000019, 31102.t000002, 36466.t000002, 32825.t000001, 33522.t000002,
38850.t000001, 30685.t000002, 27561.t000004, 30174.t000267, 31513.t000001, 31603.t000001, 33500.t000001, 29439.t000004, 35429.t000001, 34741.t000002, 40751.t000001, 28094.t000003, 28493.t000002, 30131.t000365, 29804.t000072, 35870.t000002, 28845.t000001, 40048.t000001, 30074.t000005, 29648.t000084, 30935.t000002, 27791.t000001, 30174.t000220, 27698.t000002, 44001.t000001,
30748.t000001, 48030.t000001, 36462.t000001, 28946.t000001, 27452.t000001, 34518.t000001, 29330.t000003, 29100.t000006, 35692.t000001, 31644.t000001, 27497.t000002, 29908.t000166, 30147.t000701, 37864.t000001, 31086.t000001, 29981.t000009, 30068.t000009, 29031.t000003, 30725.t000001, 30170.t000382, 39284.t000002, 29447.t000001, 35473.t000002, 27394.t000010, 33353.t000001,
51468.t000001, 55879.t000002, 46755.t000001, 27608.t000001, 29747.t000040, 33960.t000002, 41782.t000001, 31113.t000001, 27916.t000002, 60451.t000001, 28658.t000001, 29804.t000055, 27567.t000002, 39802.t000001, 32891.t000001, 34403.t000001, 29026.t000002, 57265.t000001, 32742.t000002, 28543.t000012, 35681.t000001, 34356.t000002, 29737.t000040, 31141.t000001, 43495.t000001,
34741.t000001, 30054.t000009, 30607.t000001, 31063.t000002, 29852.t000028, 35628.t000001, 31556.t000002, 30055.t000013, 29742.t000078, 27924.t000003, 59950.t000001, 58392.t000001, 29631.t000009, 29974.t000010, 30712.t000002, 34620.t000001, 35543.t000002, 28382.t000002, 34127.t000001, 37640.t000001, 59806.t000001, 55978.t000001, 56178.t000001, 47401.t000001, 35944.t000002

Regulon: 29908.t000216 targets
